linoleate biosynthesis I (plants)

Organism: Amaranthus hypochondriacus
Source: AhypochondriacusCyc enzyme list, placed on PMN pathways by enzyme name (computationally predicted pathway/genome database)

Identifier: PWY-5995
Pathway class: Linoleate Biosynthesis
Linked pathways: oleoyl-CoA -> oleate biosynthesis I (plants); a [glycerolipid]-linoleate -> α-linolenate biosynthesis I (plants and red algae)
Evidence in the reference record: curator inference

Summary (from the reference record of this pathway):
Linoleate (18:2) is a polyunsaturated fatty acid that is abundant in many vegetable oils, especially safflower and sunflower oils. It is an essential dietary requirement for all mammals that lack the delta12 desaturase that produces it. Linolenate (18:3), a further desaturated form from linoleate is the precursor of plant hormone jasmonic acids. Linoleate is derived from oleate (18:1). The second double bound was inserted after oleate is attached to lipids (see glycolipid desaturation, phospholipid desaturation). As depicted here, free oleate after released from oleoyl-[acp], is activated as oleoyl-CoA. Oleoyl-CoA is then incorporated into lipids and is further desaturated to linoleoyl groups.

Reactions in order:
1. oleoyl-CoA + a glycerolipid <=> a [glycerolipid]-oleate + coenzyme A (EC 2.3.1.23; RXN-9670)
   no enzyme is linked to this step in the database
2. a [glycerolipid]-oleate + 2 reduced ferredoxin [iron-sulfur] cluster + dioxygen + 2 H+ => a [glycerolipid]-linoleate + 2 oxidized ferredoxin [iron-sulfur] cluster + 2 H2O (EC 1.14.19.23; RXN-16036)
   no enzyme is linked to this step in the database
3. a [glycerolipid]-oleate + 2 ferrocytochrome b5 + dioxygen + 2 H+ => a [glycerolipid]-linoleate + 2 ferricytochrome b5 + 2 H2O (EC 1.14.19.22; RXN-9669)
   enzyme: oleoyl-lipid 12-desaturase, encoded by AH020616
   follows step 1
4. a [glycerolipid]-linoleate + coenzyme A => linoleoyl-CoA + a glycerolipid (EC 2.3.1.23; RXN-16045)
   no enzyme is linked to this step in the database
   follows step 2

Genes (1): AH020616
